Severe drought

Organism: Echinochloa crus-galli
Source: Plant Reactome R-ECG-9928831

Inferred computationally, by protein orthology, from the curated rice pathway; names of forms and residue numbers follow that pathway's proteins.

Parent pathway: Flowering under drought stress

Steps (the source gives no order; links and order are inferred where one step's product is used by another):

Reaction 1: Expression of RCN1
Outputs: Homologues of RCN1
Takes place in: nucleoplasm
Activators (+): Homologues of OsAREB8
Where:
  Homologues of RCN1 = any of scaffold124.179, scaffold144.28, scaffold50.300, scaffold97.186, scaffold70.216
  Homologues of OsAREB8 = any of scaffold44.140, scaffold142.38
Leads to: step 2

Reaction 2: Translocation of RCN1
Equation: Homologues of RCN1 [nucleoplasm] -> Homologues of RCN1 [cytosol]
Leads to: step 3

Reaction 3: Formation of RCN:14-3-3 tetramer
Equation: 2 Homologues of GF14C + 2 Homologues of RCN1 -> RCN:14-3-3 tetramer
Takes place in: cytosol
Where:
  Homologues of GF14C = any of scaffold136.52, scaffold199.19, scaffold35.489
  RCN:14-3-3 tetramer = complex of 2 Homologues of GF14C, 2 Homologues of RCN1
Leads to: step 4

Reaction 4: Translocation of RCN:14-3-3 tetramer
Equation: RCN:14-3-3 tetramer [cytosol] -> RCN:14-3-3 tetramer [nucleoplasm]
Leads to: step 5

Reaction 5: Formation of florigen repression complex
Equation: RCN:14-3-3 tetramer + 2 Homologues of Phosphorylated FD1 -> Florigen repression complex
Takes place in: nucleoplasm
Where:
  Homologues of Phosphorylated FD1 = any of phospho-scaffold16.575, phospho-scaffold27.320, phospho-scaffold43.22
  phospho-scaffold16.575: with phosphorylated residue
  phospho-scaffold27.320: with phosphorylated residue
  phospho-scaffold43.22: with phosphorylated residue
  Florigen repression complex = complex of RCN:14-3-3 tetramer, 2 Homologues of Phosphorylated FD1

Reaction 6: Expression of ABF1
Outputs: Homologues of ABF1
Takes place in: nucleoplasm
Where:
  Homologues of ABF1 = any of scaffold31.597, scaffold33.482, scaffold41.493
Leads to: step 8

Reaction 7: Expression of WRKY104
Outputs: Homologues of WRKY104
Takes place in: nucleoplasm
Where:
  Homologues of WRKY104 = any of scaffold50.92, scaffold144.228, scaffold70.36, scaffold96.204
Leads to: step 8

Reaction 8: Expression of Ehd1
Outputs: Homologues of Ehd1
Takes place in: nucleoplasm
Negative regulators: Homologues of ABF1 | Homologues of WRKY104
Where:
  Homologues of Ehd1 = any of scaffold192.49, scaffold165.207

Genes (22): scaffold124.179, scaffold136.52, scaffold142.38, scaffold144.228, scaffold144.28, scaffold16.575, scaffold165.207, scaffold192.49, scaffold199.19, scaffold27.320, scaffold31.597, scaffold33.482, scaffold35.489, scaffold41.493, scaffold43.22, scaffold44.140, scaffold50.300, scaffold50.92, scaffold70.216, scaffold70.36, scaffold96.204, scaffold97.186